# Cell cycle organisation > DNA replication > elongation > DNA-tracking platform > PCNA sliding clamp loader complex

Organism: Populus trichocarpa
Source: MapMan bin assignment (PLAZA 5.0)

Cell cycle organisation > DNA replication > elongation > DNA-tracking platform > PCNA sliding clamp loader complex > component RFC1 (1):
- LOC7486662 (replication factor C subunit 1)

Cell cycle organisation > DNA replication > elongation > DNA-tracking platform > PCNA sliding clamp loader complex > component RFC2 (1):
- LOC7479266 (replication factor C subunit 2)

Cell cycle organisation > DNA replication > elongation > DNA-tracking platform > PCNA sliding clamp loader complex > component RFC3 (1):
- LOC7491062 (replication factor C subunit 3)

Cell cycle organisation > DNA replication > elongation > DNA-tracking platform > PCNA sliding clamp loader complex > component RFC4 (2):
- LOC7460974 (replication factor C subunit 2)
- LOC112326062 (replication factor C subunit 2-like)

Cell cycle organisation > DNA replication > elongation > DNA-tracking platform > PCNA sliding clamp loader complex > component RFC5 (1):
- LOC7466453 (replication factor C subunit 3)

Identifier: 13.2.3.4.2
Parent bin: Cell cycle organisation > DNA replication > elongation > DNA-tracking platform
Child terms with annotated genes: Cell cycle organisation > DNA replication > elongation > DNA-tracking platform > PCNA sliding clamp loader complex > component RFC1 (1); Cell cycle organisation > DNA replication > elongation > DNA-tracking platform > PCNA sliding clamp loader complex > component RFC2 (1); Cell cycle organisation > DNA replication > elongation > DNA-tracking platform > PCNA sliding clamp loader complex > component RFC3 (1); Cell cycle organisation > DNA replication > elongation > DNA-tracking platform > PCNA sliding clamp loader complex > component RFC4 (2); Cell cycle organisation > DNA replication > elongation > DNA-tracking platform > PCNA sliding clamp loader complex > component RFC5 (1)
